A KEGG organism pathway
Organism: Candidatus Fermentithermobacillus carboniphilus (Prokaryotes > Bacteria > other Bacillota > Fermentithermobacillus)
The steps and any description are KEGG's general ones. This genome's genes are matched to them by orthology.
Only part of this genome's gene assignments is listed here.

## Genes
* alr (IMF26_07085): alanine racemase [K01775; EC 5.1.1.1]
* IMF26_00190: ATP-grasp domain-containing protein [K01921; EC 6.3.2.4]
* IMF26_03640: D-alanine--D-alanine ligase [K01921; EC 6.3.2.4]
* IMF26_05455: D-alanine--D-alanine ligase [K01921; EC 6.3.2.4]
* IMF26_05715: ATP-grasp domain-containing protein [K01921; EC 6.3.2.4]
* murG (IMF26_10965): UDP-N-acetylglucosamine--N-acetylmuramyl-(pentapeptide) pyrophosphoryl-undecaprenol N-acetylglucosamine transferase [K02563; EC 2.4.1.227]

The pathway described above: Vancomycin resistance - Candidatus Fermentithermobacillus carboniphilus
KEGG pathway fcz01502
Class: Human Diseases > Drug resistance: antimicrobial
